A KEGG organism pathway
Organism: Sinorhizobium numidicum (Prokaryotes > Bacteria > Alphaproteobacteria > Sinorhizobium)
Genes are placed on KEGG's reference pathway by orthology. The organism may not use every step.

Reactions
* di-trans,poly-cis-Undecaprenyl diphosphate => di-trans,poly-cis-Undecaprenyl phosphate. di-trans,poly-cis-Undecaprenyl diphosphate + H2O <=> di-trans,poly-cis-Undecaprenyl phosphate + Orthophosphate (R05627, EC 3.6.1.27). Catalysed by undecaprenyl-diphosphatase: PYH37_002522.

The pathway described above: Teichoic acid biosynthesis - Sinorhizobium numidicum
KEGG pathway enu00552
Class: Metabolism > Glycan biosynthesis and metabolism

Teichoic acids (TAs) are a class of cell surface glycopolymers found in the cell wall of Gram-positive bacteria. They are anionic polymers consisting of glycerol phosphate (GroP) or ribitol phosphate (RboP) repeat units linked by phosphodiester bonds. There are two types of teichoic acids: wall teichoic acid (WTA), which is attached to peptidoglycan by a disaccharide linkage unit, and lipoteichoic acid (LTA), which is attached to the plasma membrane by the Glc-DAG anchor. The repat units of both WTA and LTA may further be modified by glycosyl residues and/or D-alanine esters, generating structural variations.
